Fatty acid biosynthesis in Raoultibacter timonensis
Subsystem of 1907662.33 (emmamglass/ProbioticsAndWomensHealth), a genome-scale metabolic model of Raoultibacter timonensis. It holds 33 reactions and 18 genes.
The model file names no subsystems; reactions are grouped by the subsystem or pathway that their identifiers have in BiGG, VMH, KEGG or MetaCyc, so a group may be only a fragment of its pathway.
Gene identifiers with a prefix, such as gpa:GPA_25070, appear to be sequence matches in KEGG and can belong to other species.

1. Acyl-Coenzyme A Ligase, EC 6.2.1.3
   CoA + Palmitate + ATP -> AMP + Palmitoyl-CoA + PPi + H+  (cytosol)
   Genes: gpa:GPA_25070 or bgm:CAL15_20670 or eyy:EGYY_03190 or cdy:F3K33_18190 or ddl:Desdi_3197 or bli:BL01325 or eat:EAT1b_1763

2. (3R)-3-Hydroxypalmitoyl-[acyl-carrier-protein]:NADP+ oxidoreductase, EC 1.1.1.100, 2.3.1.85, 2.3.1.86
   R-3-hydroxypalmitoyl-acyl-carrierprotein- + NADP + 2 H+ <-> 3-oxohexadecanoyl-acp + NADPH  (cytosol)
   Genes: dwd:DSCW_59060 or dor:Desor_5138 or ele:Elen_1987

3. 3-oxoacyl-[acyl-carrier-protein] synthase, EC 2.3.1.179, 2.3.1.180, 2.3.1.41
   Myristoyl-ACP + Malonyl-acyl-carrierprotein- <-> CO2 + 3-oxohexadecanoyl-acp + ACP  (cytosol)
   Genes: ele:Elen_1986

4. FabD, EC 2.3.1.39, 2.3.1.85, 2.3.1.86
   ACP + H+ + Malonyl-CoA <-> Malonyl-acyl-carrierprotein- + CoA  (cytosol)
   Genes: ele:Elen_1988

5. 3-oxo-hexanoyl-[acyl-carrier protein] synthase, EC 2.3.1.179, 2.3.1.180, 2.3.1.41
   Butyryl-ACP + Malonyl-acyl-carrierprotein- <-> CO2 + 3-Oxohexanoyl-[acp] + ACP  (cytosol)
   Genes: ele:Elen_1986

6. 3-Hydroxyhexanoyl-[Acyl-Carrier Protein] Reductase, EC 1.1.1.100, 2.3.1.85, 2.3.1.86
   D-3-Hydroxyhexanoyl-[acp] + NADP <-> 3-Oxohexanoyl-[acp] + NADPH  (cytosol)
   Genes: dwd:DSCW_59060 or dor:Desor_5138 or ele:Elen_1987

7. 3-oxo-decanoyl-[acyl-carrier protein] synthase, EC 2.3.1.179, 2.3.1.180, 2.3.1.41
   Octanoyl-ACP + Malonyl-acyl-carrierprotein- <-> CO2 + 3-oxodecanoyl-acp + ACP  (cytosol)
   Genes: ele:Elen_1986

8. (3R)-3-Hydroxydecanoyl-[acyl-carrier-protein]:NADP+ oxidoreductase, EC 1.1.1.100, 2.3.1.85, 2.3.1.86
   (R)-3-Hydroxydecanoyl-[acyl-carrier protein] + NADP <-> 3-oxodecanoyl-acp + NADPH + H+  (cytosol)
   Genes: dwd:DSCW_59060 or dor:Desor_5138 or ele:Elen_1987

9. Beta-Ketoacyl-Acp Synthetase, EC 2.3.1.179, 2.3.1.180, 2.3.1.41
   Dodecanoyl-ACP + Malonyl-acyl-carrierprotein- <-> CO2 + 3-oxotetradecanoyl-acp + ACP  (cytosol)
   Genes: ele:Elen_1986

10. 3-Oxo-Meristoyl-[Acyl-Carrier Protein] Reductase, EC 1.1.1.100, 2.3.1.85, 2.3.1.86
   HMA + NADP <-> 3-oxotetradecanoyl-acp + NADPH  (cytosol)
   Genes: dwd:DSCW_59060 or dor:Desor_5138 or ele:Elen_1987

11. 3-oxo-octanoyl-[acyl-carrier protein] synthase, EC 2.3.1.179, 2.3.1.180, 2.3.1.41
   Hexanoyl-ACP + H+ + Malonyl-acyl-carrierprotein- <-> CO2 + 3-oxooctanoyl-acp + ACP  (cytosol)
   Genes: ele:Elen_1986

12. (3R)-3-Hydroxyoctanoyl-[acyl-carrier-protein]:NADP+ oxidoreductase, EC 1.1.1.100, 2.3.1.85, 2.3.1.86
   (R)-3-Hydroxyoctanoyl-[acyl-carrier protein] + NADP <-> 3-oxooctanoyl-acp + NADPH + H+  (cytosol)
   Genes: dwd:DSCW_59060 or dor:Desor_5138 or ele:Elen_1987

13. Acetoacetyl-[Acyl-Carrier Protein] Synthase, EC 2.3.1.179, 2.3.1.180, 2.3.1.41
   Acetyl-ACP + Malonyl-acyl-carrierprotein- <-> CO2 + Acetoacetyl-ACP + ACP  (cytosol)
   Genes: ele:Elen_1986

14. (3R)-3-Hydroxybutanoyl-[acyl-carrier protein]:NADP+ oxidoreductase, EC 1.1.1.100, 2.3.1.85, 2.3.1.86
   (R)-3-Hydroxybutanoyl-[acyl-carrier protein] + NADP <-> Acetoacetyl-ACP + NADPH  (cytosol)
   Genes: dwd:DSCW_59060 or dor:Desor_5138 or ele:Elen_1987

15. 3-oxo-dodecanoyl-[acyl-carrier protein] synthase, EC 2.3.1.179, 2.3.1.180, 2.3.1.41
   Decanoyl-ACP + Malonyl-acyl-carrierprotein- <-> CO2 + 3-oxododecanoyl-acp + ACP  (cytosol)
   Genes: ele:Elen_1986

16. 3-Oxo-Dodecanoyl-[Acyl-Carrier Protein] Reductase, EC 1.1.1.100, 2.3.1.85, 2.3.1.86
   D-3-Hydroxydodecanoyl-[acp] + NADP <-> 3-oxododecanoyl-acp + NADPH  (cytosol)
   Genes: dwd:DSCW_59060 or dor:Desor_5138 or ele:Elen_1987

17. 3-Oxoacyl-[Acyl-Carrier-Protein] Synthase Homolog, EC 2.3.1.-, 2.3.1.179, 2.3.1.41
   hexadecanoyl-acp + H+ + Malonyl-acyl-carrierprotein- <-> 3-Oxostearoyl-[acp] + CO2 + ACP  (cytosol)
   Genes: ele:Elen_1986

18. acetyl-CoA:[acyl-carrier-protein] S-acetyltransferase, EC 2.3.1.179, 2.3.1.180, 2.3.1.38
   Acetyl-CoA + ACP <-> CoA + Acetyl-ACP  (cytosol)

19. Fatty-Acid Synthase, EC 2.3.1.85, 2.3.1.86, 4.2.1.58
   (R)-3-Hydroxyoctanoyl-[acyl-carrier protein] <-> (2E)-Octenoyl-[acp] + H2O  (cytosol)
   Genes: eyy:EGYY_19580

20. Trans Oct-2-Enoyl-[Acp] Reductase, EC 1.3.1.9, 2.3.1.86
   NAD + Octanoyl-ACP <-> NADH + H+ + (2E)-Octenoyl-[acp]  (cytosol)
   Genes: ele:Elen_1989

21. Fatty-Acid Synthase, EC 2.3.1.85, 2.3.1.86, 4.2.1.58
   D-3-Hydroxyhexanoyl-[acp] <-> (2E)-Hexenoyl-[acp] + H2O  (cytosol)
   Genes: eyy:EGYY_19580

22. Trans Hex-2-Enoyl-[Acp]-Reductase, EC 1.3.1.9, 2.3.1.86
   NAD + Hexanoyl-ACP <-> NADH + H+ + (2E)-Hexenoyl-[acp]  (cytosol)
   Genes: ele:Elen_1989

23. Fatty-Acid Synthase, EC 2.3.1.85, 2.3.1.86, 4.2.1.58
   (R)-3-Hydroxydecanoyl-[acyl-carrier protein] <-> (2E)-Decenoyl-[acp] + H2O + H+  (cytosol)
   Genes: eyy:EGYY_19580

24. 2enoyl-acp reductase (c10:0), EC 1.3.1.9, 2.3.1.86
   NAD + Decanoyl-ACP <-> NADH + 2 H+ + (2E)-Decenoyl-[acp]  (cytosol)
   Genes: ele:Elen_1989

25. Crotonoyl-[Acyl-Carrier-Protein] Hydratase, EC 4.2.1.58
   (R)-3-Hydroxybutanoyl-[acyl-carrier protein] <-> But-2-enoyl-[acyl-carrier protein] + H2O  (cytosol)
   Genes: eyy:EGYY_19580

26. 2enoyl-acp reductase (c4:0), EC 1.3.1.9, 2.3.1.86
   NAD + Butyryl-ACP <-> NADH + 2 H+ + But-2-enoyl-[acyl-carrier protein]  (cytosol)
   Genes: ele:Elen_1989

27. Fatty-Acid Synthase, EC 2.3.1.85, 2.3.1.86, 4.2.1.58
   D-3-Hydroxydodecanoyl-[acp] <-> (2E)-Dodecenoyl-[acp] + H2O  (cytosol)
   Genes: eyy:EGYY_19580

28. Trans Dodec-2-Enoyl-[Acp] Reductase, EC 1.3.1.9, 2.3.1.86
   NAD + Dodecanoyl-ACP <-> NADH + 2 H+ + (2E)-Dodecenoyl-[acp]  (cytosol)
   Genes: ele:Elen_1989

29. Fatty-Acid Synthase, EC 2.3.1.85, 2.3.1.86, 4.2.1.59
   HMA <-> (2E)-Tetradecenoyl-[acp] + H2O  (cytosol)
   Genes: eyy:EGYY_19580

30. C-acyltransferase(decarboxylating, oxoacyl- and enoyl-reducing), EC 1.3.1.9, 2.3.1.86
   NAD + Myristoyl-ACP <-> NADH + 2 H+ + (2E)-Tetradecenoyl-[acp]  (cytosol)
   Genes: ele:Elen_1989

31. Fatty-Acid Synthase, EC 2.3.1.85, 2.3.1.86, 4.2.1.61
   2 H+ + R-3-hydroxypalmitoyl-acyl-carrierprotein- <-> (2E)-Hexadecenoyl-[acp] + H2O  (cytosol)
   Genes: eyy:EGYY_19580

32. 2enoyl-acp reductase (c16:0), EC 1.3.1.9, 2.3.1.86
   NAD + hexadecanoyl-acp <-> NADH + H+ + (2E)-Hexadecenoyl-[acp]  (cytosol)
   Genes: ele:Elen_1989

33. ACCOACr, EC 6.4.1.2
   ATP + Acetyl-CoA + H2CO3 -> ADP + Phosphate + H+ + Malonyl-CoA  (cytosol)
   Genes: gpa:GPA_25930 or eyy:EGYY_05880 or eyy:EGYY_02580 or lfr:LC40_0226

Genes: gpa:GPA_25070, bgm:CAL15_20670, eyy:EGYY_03190, cdy:F3K33_18190, ddl:Desdi_3197, bli:BL01325, eat:EAT1b_1763, dwd:DSCW_59060, dor:Desor_5138, ele:Elen_1987, ele:Elen_1988, eyy:EGYY_19580, ele:Elen_1986, gpa:GPA_25930, eyy:EGYY_05880, eyy:EGYY_02580, lfr:LC40_0226, ele:Elen_1989